One subsystem of EMBL GEMs Hymenobacter aerophilus DSM 13606, a genome-scale metabolic model of Hymenobacter aerophilus DSM 13606: 6 reactions and 3 genes.
The model file names no subsystems; reactions are grouped by the subsystem or pathway that their identifiers have in BiGG, VMH, KEGG or MetaCyc, so a group may be only a fragment of its pathway.

1. GLYCL 2, EC 2.1.2.10
   CO2 + 5,10-Methylenetetrahydrofolate + NADH + Ammonium -> Glycine + NAD+ + 5,6,7,8-Tetrahydrofolate  (cytosol)
   Genes: WP_019949693.1

2. Carboxylic acid dissociation
   CO2 + H2O <-> Carbonic acid  (cytosol)
   Genes: WP_019948330.1

3. Nitrate reductase (Ubiquinol-8)
   Ubiquinol-8 [cytosol] + Nitrate [periplasm] -> Ubiquinone-8 [cytosol] + H2O [periplasm] + Nitrite [periplasm]

4. Nitrite Reductase (Ubiquinole-8, periplasm)
   3 Ubiquinol-8 [cytosol] + 2 H+ [periplasm] + Nitrite [periplasm] -> 3 Ubiquinone-8 [cytosol] + 2 H2O [periplasm] + Ammonium [periplasm]

5. Nitric oxide dioxygenase, EC 1.14.12.17
   NADH + 2 Nitric oxide + 2 O2 -> H+ + NAD+ + 2 Nitrate  (cytosol)
   Genes: WP_019948061.1

6. Nitric oxide dioxygenase, EC 1.14.12.17
   NADPH + 2 Nitric oxide + 2 O2 -> H+ + NADP+ + 2 Nitrate  (cytosol)
   Genes: WP_019948061.1

Subsystem: Nitrogen metabolism